Cysteine and methionine metabolism in Thermoproteus uzoniensis 768-20
Subsystem of KBase model GCF_000193375.1, a genome-scale metabolic model of Thermoproteus uzoniensis 768-20. It holds 12 reactions and 10 genes.
The model file names no subsystems; reactions are grouped by the subsystem or pathway that their identifiers have in BiGG, VMH, KEGG or MetaCyc, so a group may be only a fragment of its pathway.

reaction | equation | compartment | EC | gene rule | PMID
O3-acetyl-L-serine:hydrogen-sulfide 2-amino-2-carboxyethyltransferase | H2S + O-Acetyl-L-serine -> Acetate + L-Cysteine | cytosol | 2.5.1.47, 2.5.1.65 | TUZN_RS05575 | -
O-Acetyl-L-homoserine succinate-lyase (adding cysteine) | L-Cysteine + O-Acetyl-L-homoserine <-> Acetate + H+ + Cystathionine | cytosol | 2.5.1.48 | TUZN_RS06615 | -
O-Succinyl-L-homoserine succinate-lyase (deaminating; 2-oxobutanoate-forming) | H2O + O-Succinyl-L-homoserine -> NH3 + Succinate + H+ + 2-Oxobutyrate | cytosol | 2.5.1.48, 4.3.1.- | TUZN_RS06615 | -
L-methionine methanethiol-lyase (deaminating;2-oxobutanoate-forming) | NH3 + 2-Oxobutyrate + MTTL -> H2O + L-Methionine | cytosol | 4.4.1.11 | - | -
5-Methyltetrahydropteroyltri-L-glutamate:L-homocysteine S-methyltransferase | Homocysteine + 5-Methyltetrahydropteroyltri-L-glutamate <-> L-Methionine + Tetrahydropteroyltri-L-glutamate | cytosol | 2.1.1.14 | TUZN_RS03345 | -
ATP:L-methionine S-adenosyltransferase | H2O + ATP + L-Methionine -> Phosphate + PPi + S-Adenosyl-L-methionine + H+ | cytosol | 2.5.1.6 | TUZN_RS08955 | -
S-adenosyl-L-methionine carboxy-lyase [(5-deoxy-5-adenosyl)(3-aminopropyl)methylsulfonium-forming] | S-Adenosyl-L-methionine + H+ -> CO2 + S-Adenosylmethioninamine | cytosol | 4.1.1.50 | speD [TUZN_RS03540] and speD [TUZN_RS09715] | -
S-Adenosylmethioninamine:putrescine 3-aminopropyltransferase | Putrescine + S-Adenosylmethioninamine -> H+ + 5-Methylthioadenosine + Spermidine | cytosol | 2.5.1.16 | speE [TUZN_RS03905] | -
S-methyl-5'-thioadenosine:phosphate S-methyl-5-thio-alpha-D-ribosyl-transferase | Phosphate + 5-Methylthioadenosine <-> Adenine + methylthioribose-1-phosphate | cytosol | 2.4.2.28 | TUZN_RS07265 | -
5-Methylthio-5-deoxy-D-ribose-1-phosphate ketol-isomerase | methylthioribose-1-phosphate <-> methylthioribulose-1-phosphate | cytosol | 5.3.1.23 | TUZN_RS02130 | -
S-Adenosyl-L-homocysteine hydrolase | H2O + S-Adenosyl-homocysteine <-> Homocysteine + Adenosine | cytosol | 3.3.1.1 | ahcY [TUZN_RS09380] and TUZN_RS07940 | -
L-Cysteine hydrogen-sulfide-lyase (deaminating; pyruvate-forming) | NH3 + Pyruvate + H+ + H2S -> H2O + L-Cysteine | cytosol | 4.1.99.1, 4.4.1.1, 4.4.1.28 | - | -